Organism: Flavobacterium tibetense. Proteins placed by automatic annotation (unreviewed entries).

Sub-pathway: 7,8-dihydroneopterin triphosphate from GTP
Step 1 of 1: GTP cyclohydrolase I (EC 3.5.4.16). Genes: folE (DPN68_08745, A0A365P0G6), folE (DPN68_05570, A0A365P2V0)
  GTP + H2O = 7,8-dihydroneopterin 3'-triphosphate + formate + H(+) [RHEA:17473]

Pathway: 7,8-dihydroneopterin triphosphate biosynthesis (cofactor biosynthesis) in Flavobacterium tibetense.
